Pyrimidine biosynthesis in Lacipirellula parvula PX69

Genome GCF_009177095.1 (Planctomycetota); 9 of 10 orthologous groups present.

- PyrB, Asparta (COG0540; Hte carbamoyltransferase, catalytic subunit): PLANPX_RS15980 (WP_198421743.1, 420 aa)
- AllB, Dihydroorotase (COG0044; EC 3.5.2.3): PLANPX_RS02160 (WP_152097135.1, 456 aa), PLANPX_RS08500 (WP_152098319.1, 459 aa), PLANPX_RS09075 (WP_152098422.1, 451 aa)
  (S)-dihydroorotate + H2O = N-carbamoyl-L-aspartate + H(+)
- PyrD, Dihydroorotate dehydrogenase (COG0167; EC 1.3.5.2): PLANPX_RS09030 (WP_152098414.1, 376 aa), PLANPX_RS09955 (WP_152098584.1, 317 aa)
  (S)-dihydroorotate + a quinone = orotate + a quinol
- PyrE, Orotate phosphoribosyltransferase (COG0461; EC 2.4.2.10): PLANPX_RS02510 (WP_198421838.1, 223 aa), PLANPX_RS24460 (WP_152101254.1, 182 aa)
  orotidine 5'-phosphate + diphosphate = orotate + 5-phospho-alpha-D-ribose 1-diphosphate
- PyrF, Orotidine-5'-phosphate decarboxylase (COG0284; EC 4.1.1.23): PLANPX_RS02570 (WP_152097209.1, 297 aa)
  orotidine 5'-phosphate + H(+) = UMP + CO2
- Adk, Adenylate kinase (COG0563; EC 2.7.4.3): PLANPX_RS11455 (WP_198421879.1, 177 aa), PLANPX_RS26110 (WP_152101561.1, 186 aa), PLANPX_RS27395 (WP_172992071.1, 588 aa)
  AMP + ATP = 2 ADP
- PyrH, Uridylate kinase (COG0528; EC 2.7.4.22): PLANPX_RS05705 (WP_232536307.1, 255 aa)
  UMP + ATP = UDP + ADP
- Ndk, Nucleoside diphosphate kinase (COG0105; EC 2.7.4.6): PLANPX_RS12320 (WP_152099025.1, 152 aa)
  (1) a ribonucleoside 5'-diphosphate + ATP = a ribonucleoside 5'-triphosphate + ADP. (2) a 2'-deoxyribonucleoside 5'-diphosphate + ATP = a 2'-deoxyribonucleoside 5'-triphosphate + ADP
- PyrG, CTP synthase (UTP-ammonia lyase) (COG0504; EC 6.3.4.2): PLANPX_RS07935 (WP_152098210.1, 553 aa)
  UTP + L-glutamine + ATP + H2O = CTP + L-glutamate + ADP + phosphate + 2 H(+)
Not found in this genome: PyrC (COG0418)
